# Oxidative phosphorylation - Acinetobacter corruptisaponis
KEGG pathway acot00190
Organism: Acinetobacter corruptisaponis (Prokaryotes > Bacteria > other Gammaproteobacteria > Acinetobacter)
Projected from a reference pathway through KEGG orthologs, so not all of it need apply to this organism.
Only part of this genome's gene assignments is listed here.
Class: Metabolism > Energy metabolism

Reactions:
- Succinate + Quinone => Fumarate + Hydroquinone. Quinone + Succinate <=> Hydroquinone + Fumarate (R02164, EC 1.3.5.1). Catalysed by succinate dehydrogenase flavoprotein subunit: sdhA (QLH32_06725); succinate dehydrogenase cytochrome b subunit: sdhC (QLH32_06735); succinate dehydrogenase membrane anchor subunit: sdhD (QLH32_06730).
- Ubiquinone + NADH + H+ => Ubiquinol + NAD+. Ubiquinone + NADH + H+ + 4 H+ <=> Ubiquinol + NAD+ + 4 H+ (R11945, EC 7.1.1.2). Catalysed by NADH-quinone oxidoreductase subunit E: nuoE (QLH32_14685); NADH-quinone oxidoreductase subunit F: nuoF (QLH32_14690); NADH-quinone oxidoreductase subunit G: nuoG (QLH32_14695); NADH-quinone oxidoreductase subunit H: nuoH (QLH32_14700); NADH-quinone oxidoreductase subunit I: nuoI (QLH32_14705); NADH-quinone oxidoreductase subunit J: nuoJ (QLH32_14710); NADH-quinone oxidoreductase subunit K: nuoK (QLH32_14715); NADH-quinone oxidoreductase subunit L: nuoL (QLH32_14720); NADH-quinone oxidoreductase subunit M: nuoM (QLH32_14725); NADH-quinone oxidoreductase subunit N: nuoN (QLH32_14730).

Other genes on the map:
- cydX (QLH32_01100): cytochrome bd-I ubiquinol oxidase subunit X [K00424; EC 7.1.1.7]
- QLH32_01110: cytochrome ubiquinol oxidase subunit I [K00425; EC 7.1.1.7]
- cydB (QLH32_01105): cytochrome bd ubiquinol oxidase subunit II [K00426; EC 7.1.1.7]
- cydB (QLH32_03660): cytochrome bd ubiquinol oxidase subunit II [K00426; EC 7.1.1.7]
- cydB (QLH32_18155): cytochrome bd ubiquinol oxidase subunit II [K00426; EC 7.1.1.7]
- ppk1 (QLH32_06170): polyphosphate kinase [K00937; EC 2.7.4.1]
- ppa (QLH32_01560): inorganic pyrophosphatase [K01507; EC 3.6.1.1]
- ppa (QLH32_09755): inorganic pyrophosphatase [K01507; EC 3.6.1.1]
- atpB (QLH32_10100): F-type H+-transporting ATPase subunit a [K02108]
- atpE (QLH32_10095): F-type H+-transporting ATPase subunit c [K02110]
- atpA (QLH32_10080): F-type H+/Na+-transporting ATPase subunit alpha [K02111; EC 7.1.2.2, 7.2.2.1]
- atpD (QLH32_10070): F-type H+/Na+-transporting ATPase subunit beta [K02112; EC 7.1.2.2, 7.2.2.1]
- QLH32_10085: F0F1 ATP synthase subunit delta [K02113]
- atpG (QLH32_10075): F-type H+-transporting ATPase subunit gamma [K02115]
- cyoE (QLH32_17360): heme o synthase [K02257; EC 2.5.1.141]
- cyoA (QLH32_17380): cytochrome o ubiquinol oxidase subunit II [K02297; EC 7.1.1.3]
- cyoB (QLH32_17375): cytochrome o ubiquinol oxidase subunit I [K02298; EC 7.1.1.3]
- cyoC (QLH32_17370): cytochrome o ubiquinol oxidase subunit III [K02299]

Modules complete in this genome:
- Cytochrome bd ubiquinol oxidase (M00153)
- NADH:quinone oxidoreductase, prokaryotes (M00144)
- Succinate dehydrogenase, prokaryotes (M00149)
- F-type ATPase, prokaryotes and chloroplasts (M00157)
